Organism: Chlamydomonas reinhardtii
Source: MapMan bin assignment (MapMan 3, JGI v5.5)

Genes assigned to this bin (1):
- CHLRE_10g430450v5 (uncharacterized protein)

MapMan bin: Co-factor and vitamine metabolism > folate and vitamine K > folate;PS > photorespiration
Parent bin: Co-factor and vitamine metabolism > folate and vitamine K > folate;PS
